Glutathione metabolism in Pseudidiomarina gelatinasegens

Class: Sulfur metabolism. Proteins placed by automatic annotation (unreviewed entries).

Member: gamma-glutamyltransferase (EC 2.3.2.2); glutathione gamma-glutamate hydrolase (EC 3.4.19.13). Genes: ggt (EGC76_01210, A0A443Z7F3)
  an N-terminal (5-L-glutamyl)-[peptide] + an alpha-amino acid = 5-L-glutamyl amino acid + an N-terminal L-alpha-aminoacyl-[peptide] [RHEA:23904]
  an S-substituted glutathione + H2O = an S-substituted L-cysteinylglycine + L-glutamate [RHEA:59468]
  glutathione + H2O = L-cysteinylglycine + L-glutamate [RHEA:28807]
Member: glutathione gamma-glutamate hydrolase (EC 3.4.19.13); gamma-glutamyltransferase (EC 2.3.2.2). Genes: ggt (EGC76_02555, A0A443Z5R7)
  an S-substituted glutathione + H2O = an S-substituted L-cysteinylglycine + L-glutamate [RHEA:59468]
  an N-terminal (5-L-glutamyl)-[peptide] + an alpha-amino acid = 5-L-glutamyl amino acid + an N-terminal L-alpha-aminoacyl-[peptide] [RHEA:23904]
  glutathione + H2O = L-cysteinylglycine + L-glutamate [RHEA:28807]
